Sec pathway in Immundisolibacter cernigliae TR3.2

Genome GCF_001697225.1 (Gammaproteobacteria); 8 of 9 orthologous groups present.

- SecA, Preprotein translocase subunit SecA (COG0653): PG2T_RS10355 (WP_068804942.1, 902 aa)
- SecB, Preprotein translocase subunit SecB (COG1952): PG2T_RS02885 (WP_068802744.1, 159 aa)
- SecE, Preprotein translocase subunit SecE (COG0690): PG2T_RS11610 (WP_068805584.1, 126 aa)
- SecG, Protein translocase subunit SecG (COG1314): PG2T_RS16575 (WP_068802821.1, 119 aa)
- SecY, Preprotein translocase subunit SecY (COG0201): PG2T_RS11775 (WP_068805682.1, 453 aa)
- Srp, Signal recognition particle GTPase Srp/Ffh (COG0541): PG2T_RS10205 (WP_068804871.1, 455 aa)
- FtsY, Signal recognition particle GTPase FtsY (COG0552): PG2T_RS05415 (WP_068803263.1, 316 aa)
- YidC, Membrane protein insertase Oxa1/YidC/SpoIIIJ (COG0706): PG2T_RS09430 (WP_068804516.1, 550 aa)
Not found in this genome: Oxa1 (COG1422)
